L-Nδ-acetylornithine biosynthesis

Organism: Zea mays CML52
Source: MaizeGDB_E2P2_CML52 E2P2 pathway table (computationally predicted pathway/genome database)

Identifier: PWY-6922
Synonyms: L-N5-acetylornithine biosynthesis; Nδ-acetyl-L-ornithine biosynthesis; L-N-delta-acetylornithine biosynthesis; L-N-delta-acetylornithine biosynthesis; Nδ-acetyl-L-ornithine biosynthesis; L-N5-acetylornithine biosynthesis
Pathway class: L-Ornithine Biosynthesis
Evidence in the reference record: experimental
References: PMID 21917546

Summary (from the reference record of this pathway):
General Background Plants produce a number of non-standard amino acids that are not incorporated into proteins, including L-Nδ-acetylornithine [PMID 11354600, 12720365, 21917546]. Although some of these amino acids participate in primary metabolism, others may play a role in plant defense by directly causing harm to the attacking pathogen or herbivore or by making nitrogen less available to it (see refs in [PMID 21917546]). Elevated levels of L-Nδ-acetylornithine are produced in response to attack by several different insects, as well as the volatile phytohormone methyl jasmonate (MeJA) in Arabidopsis, and this compound can be detected in phloem exudates. L-Nδ-acetylornithine appears to act as a defense compound against phloem-feeding herbivores in Arabidopsis thaliana col where its effects may be both direct and indirect [PMID 21917546]. L-Nδ-acetylornithine has been detected in a number of different plants, including 25 ecotypes of Arabidopsis thaliana col. Within its larger taxonomic family, the Brassicaceae, this compound was also detected in Arabidopsis shokei, Arabidopsis suecica, Capsella rubella and Boechera stricta but it was not found in at least nine other related species that were tested including Brassica oleracea, Camelina sativa, and Thellungiella salsuginea [PMID 21917546]. However, L-Nδ-acetylornithine has been reported to exist in a number of other non-Brassicaceae plant species including Corydalis ochotensis, Asplenium nidus, Bistorta bistortoides and in the seeds of legumes such as Medicago truncatula, but its presence in other species, including several grasses, remains controversial [PMID 11809451, 21917546]. Outside of plants, L-Nδ-acetylornithine has been detected in mushrooms and in sea cucumber, but it is unclear how this non-standard amino acid is produced in these organisms. About This Pathway L-Nδ-acetylornithine can be produced from at least three different amino acids, namely, proline, arginine, and glutamate, based on radiotracer studies. It is likely that these are first transformed into the non-standard amino acid L-ornithine before they are acetylated by NATA1 [PMID 21917546]. Up-regulation of the flux through this pathway in Arabidopsis thaliana col appears to be regulated, at least in part, through changes in NATA1 transcript levels since stimuli such as MeJA and insect herbivory appear to cause increased levels of NATA1 expression followed by increased levels of L-Nδ-acetylornithine. There is evidence that L-Nδ-acetylornithine must also be broken down in Arabidopsis, but the catabolic pathway has not been uncovered to date [PMID 21917546].

Reactions in order:
1. L-glutamate + ATP => γ-L-glutamyl 5-phosphate + ADP (EC 2.7.2.11; GLUTKIN-RXN)
   enzyme: glutamate 5-kinase, encoded by Zm00019ab173840, Zm00019ab277680, Zm00019ab335090, Zm00019ab355140, Zm00019ab365330
2. γ-L-glutamyl 5-phosphate + NADPH + H+ => L-glutamate 5-semialdehyde + phosphate + NADP+ (EC 1.2.1.41; GLUTSEMIALDEHYDROG-RXN)
   enzyme: glutamate-5-semialdehyde dehydrogenase, encoded by Zm00019ab173840, Zm00019ab277680, Zm00019ab335090, Zm00019ab355140, Zm00019ab365330
3. an electron-transfer quinone + L-proline [in] => an electron-transfer quinol + H+ [in] + (S)-1-pyrroline-5-carboxylate [in] (EC 1.5.5.2; RXN-14903; location: inner membrane (sensu Gram-negative Bacteria))
   enzyme: proline dehydrogenase, encoded by Zm00019ab022710, Zm00019ab359370, Zm00019ab378160
4. H+ + H2O + (S)-1-pyrroline-5-carboxylate <=> L-glutamate 5-semialdehyde (SPONTPRO-RXN; spontaneous)
5. L-glutamate + L-glutamate 5-semialdehyde => L-ornithine + 2-oxoglutarate (EC 2.6.1.13; ORNITHINE-GLU-AMINOTRANSFERASE-RXN)
   enzyme: ornithine aminotransferase, encoded by Zm00019ab049390
   follows step 2
6. H2O + L-arginine => urea + L-ornithine (EC 3.5.3.1; ARGINASE-RXN)
   enzyme: arginase, encoded by Zm00019ab405280
7. L-ornithine => L-Nδ-acetylornithine (EC 2.3.1; RXN-12667)
   enzyme: enzyme, encoded by Zm00019ab058890, Zm00019ab058900, Zm00019ab203110, Zm00019ab398860
   follows step 5

Genes (14): Zm00019ab173840, Zm00019ab277680, Zm00019ab335090, Zm00019ab355140, Zm00019ab365330, Zm00019ab022710, Zm00019ab359370, Zm00019ab378160, Zm00019ab049390, Zm00019ab405280, Zm00019ab058890, Zm00019ab058900, Zm00019ab203110, Zm00019ab398860
